Coenzyme M-coenzyme B heterodisulfide reduction in Methanobrevibacter gottschalkii DSM 11977

Class: Cofactor metabolism. Proteins placed by automatic annotation (unreviewed entries).

Other members. Genes: EDC42_0923 (A0A3N5BW21), EDC42_0461 (A0A3N5C0J5), EDC42_1298 (A0A3N5C1S7), EDC42_0922 (A0A3N5C5H0)
